Biotin biosynthesis in Bacillus tequilensis

Class: Cofactor biosynthesis. Proteins placed by automatic annotation (unreviewed entries).

Sub-pathway: biotin from 7,8-diaminononanoate
Step 2 of 2: biotin synthase (EC 2.8.1.6). Genes: bioB (G4P54_15330, A0A6H0WP34)
  (4R,5S)-dethiobiotin + (sulfur carrier)-SH + 2 reduced [2Fe-2S]-[ferredoxin] + 2 S-adenosyl-L-methionine = (sulfur carrier)-H + biotin + 2 5'-deoxyadenosine + 2 L-methionine + 2 oxidized [2Fe-2S]-[ferredoxin] [RHEA:22060]

Not placed at a step:
Member: 8-amino-7-oxononanoate synthase (EC 2.3.1.47). Genes: G4P54_08850 (A0A6H0WH81)
  6-carboxyhexanoyl-[ACP] + L-alanine + H(+) = (8S)-8-amino-7-oxononanoate + holo-[ACP] + CO2 [RHEA:42288]
